Solute transport > carrier-mediated transport > MPC pyruvate carrier complex
Cenchrus purpureus, MapMan bin assignment (PLAZA 5.0)

Identifier: 24.2.22
Parent bin: Solute transport > carrier-mediated transport
Child terms with annotated genes: Solute transport > carrier-mediated transport > MPC pyruvate carrier complex > component MPC1 (3); Solute transport > carrier-mediated transport > MPC pyruvate carrier complex > component MPC2 (5)

Solute transport > carrier-mediated transport > MPC pyruvate carrier complex > component MPC1 (3):
GWHGAORA002233, GWHGAORA008262, GWHGAORA063782

Solute transport > carrier-mediated transport > MPC pyruvate carrier complex > component MPC2 (5):
GWHGAORA012695, GWHGAORA063952, GWHGAORA052953, GWHGAORA006680, GWHGAORA049091
